One subsystem of EMBL GEMs Paracoccus isoporae DSM 22220, a genome-scale metabolic model of Paracoccus isoporae DSM 22220: 3 reactions and 2 genes.
The model file names no subsystems; reactions are grouped by the subsystem or pathway that their identifiers have in BiGG, VMH, KEGG or MetaCyc, so a group may be only a fragment of its pathway.

1. Acetoin dehydrogenase, EC 1.1.1.303
   Nicotinamide adenine dinucleotide + R Acetoin → H+ + Nicotinamide adenine dinucleotide - reduced + Diacetyl  (cytosol)
   Genes: WP_090522100.1

2. Acetoin dehydrogenase
   Nicotinamide adenine dinucleotide phosphate + R Acetoin → H+ + Nicotinamide adenine dinucleotide phosphate - reduced + Diacetyl  (cytosol)
   Genes: WP_090522100.1

3. HCO3 equilibration reaction, EC 4.2.1.1
   CO2 + H2O ⇌ H+ + Bicarbonate  (cytosol)
   Genes: WP_090520319.1 (can also be spontaneous)

Subsystem: Butanoate metabolism